MapMan bin: Carbohydrate metabolism > plastidial glycolysis > fructose-1,6-bisphosphate aldolase
Species: Oryza sativa Japonica Group
Database: MapMan bin assignment (MapMan store resource 541)
Identifier: 3.12.2
Parent bin: Carbohydrate metabolism > plastidial glycolysis

Genes assigned to this bin (2):
- LOC4326074 (fructose-bisphosphate aldolase 3, chloroplastic)
- LOC4349897 (fructose-bisphosphate aldolase, chloroplastic-like)
